MapMan bin: RNA processing > RNA splicing > U2-type-intron-specific major spliceosome > U2 small nuclear ribonucleoprotein particle (snRNP) > splicing factor 3B complex
Species: Galdieria sulphuraria
Database: MapMan bin assignment (Mercator4 X4, Ensembl Plants 39)
Identifier: 16.4.1.2.4
Parent bin: RNA processing > RNA splicing > U2-type-intron-specific major spliceosome > U2 small nuclear ribonucleoprotein particle (snRNP)
Child terms with annotated genes: RNA processing > RNA splicing > U2-type-intron-specific major spliceosome > U2 small nuclear ribonucleoprotein particle (snRNP) > splicing factor 3B complex > SF3B1 component (1); RNA processing > RNA splicing > U2-type-intron-specific major spliceosome > U2 small nuclear ribonucleoprotein particle (snRNP) > splicing factor 3B complex > SF3B2 component (1); RNA processing > RNA splicing > U2-type-intron-specific major spliceosome > U2 small nuclear ribonucleoprotein particle (snRNP) > splicing factor 3B complex > SF3B3 component (1); RNA processing > RNA splicing > U2-type-intron-specific major spliceosome > U2 small nuclear ribonucleoprotein particle (snRNP) > splicing factor 3B complex > SF3B4 component (1); RNA processing > RNA splicing > U2-type-intron-specific major spliceosome > U2 small nuclear ribonucleoprotein particle (snRNP) > splicing factor 3B complex > SF3B5 component (1); RNA processing > RNA splicing > U2-type-intron-specific major spliceosome > U2 small nuclear ribonucleoprotein particle (snRNP) > splicing factor 3B complex > SF3B6 component (1)

RNA processing > RNA splicing > U2-type-intron-specific major spliceosome > U2 small nuclear ribonucleoprotein particle (snRNP) > splicing factor 3B complex > SF3B1 component (1):
Gasu_46380

RNA processing > RNA splicing > U2-type-intron-specific major spliceosome > U2 small nuclear ribonucleoprotein particle (snRNP) > splicing factor 3B complex > SF3B2 component (1):
Gasu_59050

RNA processing > RNA splicing > U2-type-intron-specific major spliceosome > U2 small nuclear ribonucleoprotein particle (snRNP) > splicing factor 3B complex > SF3B3 component (1):
Gasu_44610

RNA processing > RNA splicing > U2-type-intron-specific major spliceosome > U2 small nuclear ribonucleoprotein particle (snRNP) > splicing factor 3B complex > SF3B4 component (1):
- Gasu_47960 (splicing factor 3B subunit 4)

RNA processing > RNA splicing > U2-type-intron-specific major spliceosome > U2 small nuclear ribonucleoprotein particle (snRNP) > splicing factor 3B complex > SF3B5 component (1):
Gasu_26160

RNA processing > RNA splicing > U2-type-intron-specific major spliceosome > U2 small nuclear ribonucleoprotein particle (snRNP) > splicing factor 3B complex > SF3B6 component (1):
- Gasu_35570 (pre-mRNA branch site protein p14)
